Organism: Triticum dicoccoides
Source: MapMan bin assignment (PLAZA 5.0)

Genes assigned to this bin (4):
LOC119286406, LOC119295404, TRIDC3AG072160, TRIDC3BG083440

MapMan bin: Vesicle trafficking > post-Golgi trafficking > target membrane fusion > membrane fusion complexes > Qc-type SNARE components > SYP6-group component
Identifier: 22.3.5.1.4.2
Parent bin: Vesicle trafficking > post-Golgi trafficking > target membrane fusion > membrane fusion complexes > Qc-type SNARE components
